A KEGG organism pathway
Organism: Tardiphaga robiniae (Prokaryotes > Bacteria > Alphaproteobacteria > Tardiphaga)
Genes are placed on KEGG's reference pathway by orthology. The organism may not use every step.

[Reaction sequence 1]
1. Propanoyl-CoA => (S)-Methylmalonyl-CoA. ATP + Propanoyl-CoA + HCO3- <=> ADP + Orthophosphate + (S)-Methylmalonyl-CoA (R01859, EC 6.4.1.3). Catalysed by propionyl-CoA carboxylase alpha subunit: HB776_05440; propionyl-CoA carboxylase beta subunit: HB776_11655.
2. (S)-Methylmalonyl-CoA <=> (R)-Methylmalonyl-CoA. (R)-Methylmalonyl-CoA <=> (S)-Methylmalonyl-CoA (R02765, EC 5.1.99.1). Catalysed by methylmalonyl-CoA/ethylmalonyl-CoA epimerase: mce (HB776_06495).
3. (R)-Methylmalonyl-CoA <=> Succinyl-CoA (R00833, EC 5.4.99.2). Catalysed by methylmalonyl-CoA mutase: scpA (HB776_04180), HB776_04195.

[Further reactions]
Propenoyl-CoA <=> 3-Hydroxypropionyl-CoA. 3-Hydroxypropionyl-CoA <=> Propenoyl-CoA + H2O (R03045, EC 4.2.1.17). Catalysed by enoyl-CoA hydratase: HB776_04080; 3-hydroxyacyl-CoA dehydrogenase / enoyl-CoA hydratase / 3-hydroxybutyryl-CoA epimerase: HB776_26505, HB776_27915.
3-Oxopropanoate => Acetyl-CoA. 3-Oxopropanoate + CoA + NAD+ <=> Acetyl-CoA + CO2 + NADH + H+ (R00705, EC 1.2.1.18, 1.2.1.27). Catalysed by malonate-semialdehyde dehydrogenase (acetylating) / methylmalonate-semialdehyde dehydrogenase: HB776_06055, HB776_25760.
3-Oxopropanoate => Acetyl-CoA. 3-Oxopropanoate + CoA + NADP+ <=> Acetyl-CoA + CO2 + NADPH + H+ (R00706, EC 1.2.1.18). Catalysed by malonate-semialdehyde dehydrogenase (acetylating) / methylmalonate-semialdehyde dehydrogenase: HB776_06055, HB776_25760.
(Z)-But-2-ene-1,2,3-tricarboxylate <=> (2S,3R)-3-Hydroxybutane-1,2,3-tricarboxylate. (2S,3R)-3-Hydroxybutane-1,2,3-tricarboxylate <=> (Z)-But-2-ene-1,2,3-tricarboxylate + H2O (R04425, EC 4.2.1.99). Catalysed by aconitate hydratase 2 / 2-methylisocitrate dehydratase: HB776_10765; aconitate hydratase A / 2-methylisocitrate dehydratase: acnA (HB776_23535).
(2S,3R)-3-Hydroxybutane-1,2,3-tricarboxylate <=> Succinate. (2S,3R)-3-Hydroxybutane-1,2,3-tricarboxylate <=> Pyruvate + Succinate (R00409, EC 4.1.3.30). Catalysed by isocitrate/methylisocitrate lyase: HB776_16345.
Propanoyl-CoA <=> Propionyladenylate. Propionyladenylate + CoA <=> AMP + Propanoyl-CoA (R00926, EC 6.2.1.1, 6.2.1.17). Catalysed by acetyl-CoA synthetase: HB776_06075, acs (HB776_23830), HB776_29020, acs (HB776_31340); propionyl-CoA synthetase: HB776_21120.
Propionyladenylate <=> Propanoate. ATP + Propanoate <=> Diphosphate + Propionyladenylate (R01354, EC 6.2.1.1, 6.2.1.17). Catalysed by acetyl-CoA synthetase: HB776_06075, acs, HB776_29020; propionyl-CoA synthetase: HB776_21120.
Propanoate <=> Propanoyl-CoA. ATP + Propanoate + CoA <=> ADP + Orthophosphate + Propanoyl-CoA (R00920, EC 6.2.1.13). Catalysed by acetate---CoA ligase (ADP-forming): HB776_05380, HB776_21535.
Enzyme N6-(dihydrolipoyl)lysine => Enzyme N6-(lipoyl)lysine. Enzyme N6-(dihydrolipoyl)lysine + NAD+ <=> Enzyme N6-(lipoyl)lysine + NADH + H+ (R07618, EC 1.8.1.4). Catalysed by dihydrolipoyl dehydrogenase: lpdA (HB776_06875), HB776_23635.
Propanoate <=> Propanoyl phosphate. ATP + Propanoate <=> ADP + Propanoyl phosphate (R01353, EC 2.7.2.1). Catalysed by acetate kinase: HB776_18700.
Propenoyl-CoA => Propanoyl-CoA. Propanoyl-CoA + NADP+ <=> Propenoyl-CoA + NADPH + H+ (R00919, EC 1.3.1.-). Catalysed by acrylyl-CoA reductase (NADPH): HB776_17540, HB776_28430, HB776_31385.
3-Oxopropanoate <=> beta-Alanine. L-Alanine + 3-Oxopropanoate <=> Pyruvate + beta-Alanine (R00907, EC 2.6.1.18). Catalysed by beta-alanine--pyruvate transaminase: HB776_09825.
beta-Alanine <=> 3-Oxopropanoate. beta-Alanine + 2-Oxoglutarate <=> 3-Oxopropanoate + L-Glutamate (R00908, EC 2.6.1.19). Catalysed by 4-aminobutyrate aminotransferase / (S)-3-amino-2-methylpropionate transaminase / 5-aminovalerate transaminase: gabT (HB776_28905).
Acetyl-CoA => Malonyl-CoA. ATP + Acetyl-CoA + HCO3- <=> ADP + Orthophosphate + Malonyl-CoA (R00742, EC 6.4.1.2). Catalysed by acetyl-CoA carboxylase, biotin carboxylase subunit: accC (HB776_09010); acetyl-CoA carboxylase carboxyl transferase subunit alpha: HB776_21695; acetyl-CoA carboxylase carboxyl transferase subunit beta: HB776_24735; acetyl-CoA carboxylase biotin carboxyl carrier protein: accB (HB776_09005).
Malonyl-CoA => Acetyl-CoA. Malonyl-CoA <=> Acetyl-CoA + CO2 (R00233, EC 4.1.1.9). Catalysed by malonyl-CoA decarboxylase: HB776_11445.
(S)-Methylmalonate semialdehyde => Propanoyl-CoA. (S)-Methylmalonate semialdehyde + CoA + NAD+ <=> Propanoyl-CoA + CO2 + NADH + H+ (R00935, EC 1.2.1.27). Catalysed by malonate-semialdehyde dehydrogenase (acetylating) / methylmalonate-semialdehyde dehydrogenase: HB776_06055, HB776_25760.
Succinate <=> Succinyl-CoA. ATP + Succinate + CoA <=> ADP + Orthophosphate + Succinyl-CoA (R00405, EC 6.2.1.5). Catalysed by succinyl-CoA synthetase alpha subunit: sucD (HB776_23595); succinyl-CoA synthetase beta subunit: sucC (HB776_23590).

[Compounds on the reference map, across all species]
Acetyl-CoA; Oxaloacetate; Succinate; Thiamin diphosphate; Malonyl-CoA; Succinyl-CoA; beta-Alanine; Propanoyl-CoA; 2-Oxobutanoate; Glycerone phosphate; Propanoate; (S)-Lactate; 3-Oxopropanoate; (S)-Lactaldehyde; Propanal; Acrylic acid; Methylglyoxal; Propane-1,2-diol; (S)-Methylmalonyl-CoA; Propynoate; Lactoyl-CoA; Propenoyl-CoA; 3-Hydroxypropanoate; (R)-Methylmalonyl-CoA; Methylmalonate; 2-Methylcitrate; beta-Alanyl-CoA; Propanoyl phosphate; (Z)-But-2-ene-1,2,3-tricarboxylate; (2S,3R)-3-Hydroxybutane-1,2,3-tricarboxylate; Hydroxyacetone; 3-Hydroxypropionyl-CoA; Propane-1-ol; Propionyladenylate; 2-Hydroxybutanoic acid; 3-Oxopropionyl-CoA; (S)-Methylmalonate semialdehyde; Enzyme N6-(lipoyl)lysine; Enzyme N6-(dihydrolipoyl)lysine; 2-(alpha-Hydroxypropyl)thiamine diphosphate; Enzyme N6-(S-propyldihydrolipoyl)lysine; 2-Methyl-trans-aconitate

This pathway is Propanoate metabolism - Tardiphaga robiniae.
KEGG pathway trb00640
Class: Metabolism > Carbohydrate metabolism

[Modules complete in this genome]
Propanoyl-CoA metabolism, propanoyl-CoA => succinyl-CoA (M00741)

[Related pathways]
Glycolysis / Gluconeogenesis; Citrate cycle (TCA cycle); Glycine, serine and threonine metabolism; Cysteine and methionine metabolism; Valine, leucine and isoleucine degradation; beta-Alanine metabolism; Pyruvate metabolism; C5-Branched dibasic acid metabolism; Pantothenate and CoA biosynthesis
